Valine, leucine and isoleucine degradation - Streptomyces lunaelactis
KEGG pathway slk00280
Organism: Streptomyces lunaelactis (Prokaryotes > Bacteria > Actinomycetota > Streptomyces)
The steps and any description are KEGG's general ones. This genome's genes are matched to them by orthology.
Class: Metabolism > Amino acid metabolism

Propanoyl-CoA metabolism, propanoyl-CoA => succinyl-CoA (module M00741, complete in this genome):
1. Propanoyl-CoA => (S)-Methylmalonyl-CoA. ATP + Propanoyl-CoA + HCO3- <=> ADP + Orthophosphate + (S)-Methylmalonyl-CoA (R01859, EC 6.4.1.3). Catalysed by acetyl-CoA/propionyl-CoA/long-chain acyl-CoA carboxylase, biotin carboxylase, biotin carboxyl carrier protein: SLUN_24970; propionyl-CoA/long-chain acyl-CoA carboxylase carboxyl transferase subunit: SLUN_24995; acyl-CoA carboxylase epsilon subunit: SLUN_24990.
2. (S)-Methylmalonyl-CoA <=> (R)-Methylmalonyl-CoA. (R)-Methylmalonyl-CoA <=> (S)-Methylmalonyl-CoA (R02765, EC 5.1.99.1). Catalysed by methylmalonyl-CoA/ethylmalonyl-CoA epimerase: mce (SLUN_27250).
3. (R)-Methylmalonyl-CoA <=> Succinyl-CoA (R00833, EC 5.4.99.2). Catalysed by methylmalonyl-CoA mutase: SLUN_03920, SLUN_03925; methylmalonyl-CoA mutase, N-terminal domain: SLUN_24730.

Leucine degradation, leucine => acetoacetate + acetyl-CoA (module M00036, partly present):
1. L-Leucine <=> 4-Methyl-2-oxopentanoate. L-Leucine + 2-Oxoglutarate <=> 4-Methyl-2-oxopentanoate + L-Glutamate (R01090, EC 2.6.1.42). Catalysed by branched-chain amino acid aminotransferase: SLUN_07010, SLUN_27985.
2. 4-Methyl-2-oxopentanoate + Enzyme N6-(lipoyl)lysine => [Dihydrolipoyllysine-residue (2-methylpropanoyl)transferase] S-(3-methylbutanoyl)dihydrolipoyllysine. 4-Methyl-2-oxopentanoate + Thiamin diphosphate <=> 3-Methyl-1-hydroxybutyl-ThPP + CO2 (R07601, EC 1.2.4.4). Catalysed by 2-oxoisovalerate dehydrogenase E1 component subunit alpha: pdhA (SLUN_20280), pdhA (SLUN_20355); 2-oxoisovalerate dehydrogenase E1 component subunit beta: SLUN_20285, SLUN_20360. Then: 3-Methyl-1-hydroxybutyl-ThPP + Enzyme N6-(lipoyl)lysine <=> [Dihydrolipoyllysine-residue (2-methylpropanoyl)transferase] S-(3-methylbutanoyl)dihydrolipoyllysine + Thiamin diphosphate (R07602, EC 1.2.4.4). Catalysed by 2-oxoisovalerate dehydrogenase E1 component subunit alpha: pdhA; 2-oxoisovalerate dehydrogenase E1 component subunit beta: SLUN_20285, SLUN_20360.
3. [Dihydrolipoyllysine-residue (2-methylpropanoyl)transferase] S-(3-methylbutanoyl)dihydrolipoyllysine => 3-Methylbutanoyl-CoA + Enzyme N6-(dihydrolipoyl)lysine. 3-Methylbutanoyl-CoA + Enzyme N6-(dihydrolipoyl)lysine <=> CoA + [Dihydrolipoyllysine-residue (2-methylpropanoyl)transferase] S-(3-methylbutanoyl)dihydrolipoyllysine (R04097, EC 2.3.1.168). Catalysed by 2-oxoisovalerate dehydrogenase E2 component (dihydrolipoyl transacylase): SLUN_20290, SLUN_20365.
4. Enzyme N6-(dihydrolipoyl)lysine => Enzyme N6-(lipoyl)lysine. Enzyme N6-(dihydrolipoyl)lysine + NAD+ <=> Enzyme N6-(lipoyl)lysine + NADH + H+ (R07618, EC 1.8.1.4). Catalysed by dihydrolipoyl dehydrogenase: lpdA (SLUN_10690), lpdA (SLUN_36650).
5. From the product of step 3: 3-Methylbutanoyl-CoA => 3-Methylcrotonyl-CoA. 3-Methylbutanoyl-CoA + FAD <=> 3-Methylcrotonyl-CoA + FADH2 (R04095, EC 1.3.8.7). Catalysed by acyl-CoA dehydrogenase: SLUN_07940, SLUN_35985.
6. 3-Methylcrotonyl-CoA => 3-Methylglutaconyl-CoA. ATP + 3-Methylcrotonyl-CoA + HCO3- <=> ADP + Orthophosphate + 3-Methylglutaconyl-CoA (R04138, EC 6.4.1.4). Catalysed by 3-methylcrotonyl-CoA carboxylase alpha subunit: SLUN_14225; 3-methylcrotonyl-CoA carboxylase beta subunit: SLUN_14220.
7. 3-Methylglutaconyl-CoA <=> (S)-3-Hydroxy-3-methylglutaryl-CoA. Reaction R02085. No gene is listed for this step.
8. (S)-3-Hydroxy-3-methylglutaryl-CoA => Acetoacetate. (S)-3-Hydroxy-3-methylglutaryl-CoA <=> Acetyl-CoA + Acetoacetate (R01360, EC 4.1.3.4). Catalysed by hydroxymethylglutaryl-CoA lyase: SLUN_14230.

Further reactions:
- 3-Methyl-2-oxobutanoic acid + Thiamin diphosphate => 2-Methyl-1-hydroxypropyl-ThPP. 3-Methyl-2-oxobutanoic acid + Thiamin diphosphate <=> 2-Methyl-1-hydroxypropyl-ThPP + CO2 (R07599, EC 1.2.4.4). Catalysed by 2-oxoisovalerate dehydrogenase E1 component subunit alpha: pdhA; 2-oxoisovalerate dehydrogenase E1 component subunit beta: SLUN_20285, SLUN_20360.
- 2-Methyl-1-hydroxypropyl-ThPP + Enzyme N6-(lipoyl)lysine <=> [Dihydrolipoyllysine-residue (2-methylpropanoyl)transferase] S-(2-methylpropanoyl)dihydrolipoyllysine + Thiamin diphosphate (R07600, EC 1.2.4.4). Catalysed by 2-oxoisovalerate dehydrogenase E1 component subunit alpha: pdhA; 2-oxoisovalerate dehydrogenase E1 component subunit beta: SLUN_20285, SLUN_20360.
- (S)-3-Methyl-2-oxopentanoic acid + Thiamin diphosphate => 2-Methyl-1-hydroxybutyl-ThPP. (S)-3-Methyl-2-oxopentanoic acid + Thiamin diphosphate <=> 2-Methyl-1-hydroxybutyl-ThPP + CO2 (R07603, EC 1.2.4.4). Catalysed by 2-oxoisovalerate dehydrogenase E1 component subunit alpha: pdhA; 2-oxoisovalerate dehydrogenase E1 component subunit beta: SLUN_20285, SLUN_20360.
- Enzyme N6-(lipoyl)lysine + 2-Methyl-1-hydroxybutyl-ThPP => [Dihydrolipoyllysine-residue (2-methylpropanoyl)transferase] S-(2-methylbutanoyl)dihydrolipoyllysine + Thiamin diphosphate. 2-Methyl-1-hydroxybutyl-ThPP + Enzyme N6-(lipoyl)lysine <=> [Dihydrolipoyllysine-residue (2-methylpropanoyl)transferase] S-(2-methylbutanoyl)dihydrolipoyllysine + Thiamin diphosphate (R07604, EC 1.2.4.4). Catalysed by 2-oxoisovalerate dehydrogenase E1 component subunit alpha: pdhA; 2-oxoisovalerate dehydrogenase E1 component subunit beta: SLUN_20285, SLUN_20360.
- [Dihydrolipoyllysine-residue (2-methylpropanoyl)transferase] S-(2-methylbutanoyl)dihydrolipoyllysine => (S)-2-Methylbutanoyl-CoA + Enzyme N6-(dihydrolipoyl)lysine. (S)-2-Methylbutanoyl-CoA + Enzyme N6-(dihydrolipoyl)lysine <=> CoA + [Dihydrolipoyllysine-residue (2-methylpropanoyl)transferase] S-(2-methylbutanoyl)dihydrolipoyllysine (R03174, EC 2.3.1.168). Catalysed by 2-oxoisovalerate dehydrogenase E2 component (dihydrolipoyl transacylase): SLUN_20290, SLUN_20365.
- (S)-2-Methylbutanoyl-CoA => 2-Methylbut-2-enoyl-CoA. (S)-2-Methylbutanoyl-CoA + Acceptor <=> 2-Methylbut-2-enoyl-CoA + Reduced acceptor (R03172, EC 1.3.8.5, 1.3.8.7). Catalysed by acyl-CoA dehydrogenase: SLUN_07940, SLUN_35985; short-chain 2-methylacyl-CoA dehydrogenase: SLUN_14235.
- 2-Methylbut-2-enoyl-CoA => (2S,3S)-3-Hydroxy-2-methylbutanoyl-CoA. (2S,3S)-3-Hydroxy-2-methylbutanoyl-CoA <=> 2-Methylbut-2-enoyl-CoA + H2O (R04204, EC 4.2.1.17). Catalysed by enoyl-CoA hydratase: SLUN_27680; 3-hydroxyacyl-CoA dehydrogenase / enoyl-CoA hydratase / 3-hydroxybutyryl-CoA epimerase: SLUN_33975.
- (2S,3S)-3-Hydroxy-2-methylbutanoyl-CoA <=> 2-Methylacetoacetyl-CoA. (2S,3S)-3-Hydroxy-2-methylbutanoyl-CoA + NAD+ <=> 2-Methylacetoacetyl-CoA + NADH + H+ (R04203, EC 1.1.1.35). Catalysed by 3-hydroxyacyl-CoA dehydrogenase / enoyl-CoA hydratase / 3-hydroxybutyryl-CoA epimerase: SLUN_33975.
- 2-Methylacetoacetyl-CoA => Propanoyl-CoA + Acetyl-CoA. Propanoyl-CoA + Acetyl-CoA <=> CoA + 2-Methylacetoacetyl-CoA (R00927, EC 2.3.1.16). Catalysed by acetyl-CoA acyltransferase: SLUN_09855, SLUN_11415, SLUN_11570, SLUN_25810, SLUN_30655.
- Acetyl-CoA <=> Acetoacetyl-CoA. 2 Acetyl-CoA <=> CoA + Acetoacetyl-CoA (R00238, EC 2.3.1.16, 2.3.1.9). Catalysed by acetyl-CoA C-acetyltransferase: SLUN_03025, SLUN_15890, SLUN_27255, SLUN_33970; acetyl-CoA acyltransferase: SLUN_09855, SLUN_11415, SLUN_11570, SLUN_25810, SLUN_30655.
- [Dihydrolipoyllysine-residue (2-methylpropanoyl)transferase] S-(2-methylpropanoyl)dihydrolipoyllysine => 2-Methylpropanoyl-CoA + Enzyme N6-(dihydrolipoyl)lysine. 2-Methylpropanoyl-CoA + Enzyme N6-(dihydrolipoyl)lysine <=> CoA + [Dihydrolipoyllysine-residue (2-methylpropanoyl)transferase] S-(2-methylpropanoyl)dihydrolipoyllysine (R02662, EC 2.3.1.168). Catalysed by 2-oxoisovalerate dehydrogenase E2 component (dihydrolipoyl transacylase): SLUN_20290, SLUN_20365.
- 2-Methylpropanoyl-CoA => 2-Methylprop-2-enoyl-CoA. 2-Methylpropanoyl-CoA + Acceptor <=> 2-Methylprop-2-enoyl-CoA + Reduced acceptor (R02661, EC 1.3.8.5, 1.3.8.7). Catalysed by acyl-CoA dehydrogenase: SLUN_07940, SLUN_35985; short-chain 2-methylacyl-CoA dehydrogenase: SLUN_14235.
- 2-Methylprop-2-enoyl-CoA => (S)-3-Hydroxyisobutyryl-CoA. 2-Methylprop-2-enoyl-CoA + H2O <=> (S)-3-Hydroxyisobutyryl-CoA (R04224, EC 4.2.1.17). Catalysed by enoyl-CoA hydratase: SLUN_27680; 3-hydroxyacyl-CoA dehydrogenase / enoyl-CoA hydratase / 3-hydroxybutyryl-CoA epimerase: SLUN_33975.
- (S)-Methylmalonate semialdehyde => Methylmalonate. (S)-Methylmalonate semialdehyde + NAD+ + H2O <=> Methylmalonate + NADH + H+ (R03869, EC 1.2.1.3). Catalysed by aldehyde dehydrogenase (NAD+): SLUN_08020, SLUN_11530, SLUN_22325, SLUN_24905.
- Methylmalonate => (R)-Methylmalonyl-CoA. Methylmalonate + CoA + ATP <=> (R)-Methylmalonyl-CoA + AMP + Diphosphate (R03383, EC 6.2.1.-). Catalysed by malonyl-CoA/methylmalonyl-CoA synthetase: SLUN_12195.
- 3-Methylcrotonyl-CoA <=> 3-Hydroxyisovaleryl-CoA. 3-Hydroxyisovaleryl-CoA <=> 3-Methylcrotonyl-CoA + H2O (R04137, EC 4.2.1.17). Catalysed by enoyl-CoA hydratase: SLUN_27680; 3-hydroxyacyl-CoA dehydrogenase / enoyl-CoA hydratase / 3-hydroxybutyryl-CoA epimerase: SLUN_33975.
- Acetoacetate => Acetoacetyl-CoA. ATP + Acetoacetate + CoA <=> AMP + Diphosphate + Acetoacetyl-CoA (R01357, EC 6.2.1.16). Catalysed by acetoacetyl-CoA synthetase: SLUN_06150.
- L-Valine <=> 3-Methyl-2-oxobutanoic acid. L-Valine + 2-Oxoglutarate <=> 3-Methyl-2-oxobutanoic acid + L-Glutamate (R01214, EC 2.6.1.42). Catalysed by branched-chain amino acid aminotransferase: SLUN_07010, SLUN_27985.
- L-Valine <=> 3-Methyl-2-oxobutanoic acid. L-Valine + H2O + NAD+ <=> 3-Methyl-2-oxobutanoic acid + Ammonia + NADH + H+ (R01434, EC 1.4.1.23). Catalysed by valine dehydrogenase (NAD+): SLUN_18880.
- 2-Methyl-3-oxopropanoate => Propanoyl-CoA. 2-Methyl-3-oxopropanoate + CoA + NAD+ <=> Propanoyl-CoA + CO2 + NADH + H+ (R00922, EC 1.2.1.27). Catalysed by malonate-semialdehyde dehydrogenase (acetylating) / methylmalonate-semialdehyde dehydrogenase: mmsA (SLUN_13985).
- L-Isoleucine <=> (S)-3-Methyl-2-oxopentanoic acid. L-Isoleucine + 2-Oxoglutarate <=> (S)-3-Methyl-2-oxopentanoic acid + L-Glutamate (R02199, EC 2.6.1.42). Catalysed by branched-chain amino acid aminotransferase: SLUN_07010, SLUN_27985.
- L-3-Aminoisobutanoate <=> (S)-Methylmalonate semialdehyde. L-3-Aminoisobutanoate + 2-Oxoglutarate <=> (S)-Methylmalonate semialdehyde + L-Glutamate (R04188, EC 2.6.1.22). Catalysed by 4-aminobutyrate aminotransferase / (S)-3-amino-2-methylpropionate transaminase / 5-aminovalerate transaminase: gabT (SLUN_28770).

Modules complete in this genome:
- Propanoyl-CoA metabolism, propanoyl-CoA => succinyl-CoA (M00741)
